# WNT2B
Organism: Macaca mulatta

Receptors in cell-cell communication lists:
- FZD3: listed by ConnectomeDB2025; inferred from the human pair; PMID 39229119
- FZD4: listed by ConnectomeDB2025; inferred from the human pair; PMID 21856951, 31359032
- FZD5: listed by ConnectomeDB2025; inferred from the human pair; PMID 21856951
- FZD6: listed by ConnectomeDB2025; inferred from the human pair; PMID 39229119
- FZD7: listed by ConnectomeDB2025; inferred from the human pair; PMID 25892522
- FZD8: listed by ConnectomeDB2025; inferred from the human pair; PMID 39229119
- ROR2: listed by ConnectomeDB2025; inferred from the human pair; PMID 39229119